Organism: Capsella rubella
Source: PlantRegMap
Method: promoter motif matches that lie in conserved elements or pass the FunTFBS conservation filter

Targets with a functional binding site (FunTFBS) (52):
Carubv10000272m.g, Carubv10003684m.g, Carubv10004295m.g, Carubv10005153m.g, Carubv10006143m.g, Carubv10006222m.g, Carubv10006344m.g, Carubv10006430m.g, Carubv10006988m.g, Carubv10007408m.g, Carubv10007491m.g, Carubv10007726m.g, Carubv10008147m.g, Carubv10008876m.g, Carubv10009269m.g, Carubv10010233m.g, Carubv10011047m.g, Carubv10011369m.g, Carubv10011634m.g, Carubv10011668m.g, Carubv10012990m.g, Carubv10013141m.g, Carubv10013350m.g, Carubv10013595m.g, Carubv10014229m.g,
Carubv10014492m.g, Carubv10016259m.g, Carubv10016472m.g, Carubv10016617m.g, Carubv10017256m.g, Carubv10018354m.g, Carubv10018943m.g, Carubv10020029m.g, Carubv10021057m.g, Carubv10021349m.g, Carubv10021461m.g, Carubv10021479m.g, Carubv10021563m.g, Carubv10022693m.g, Carubv10022803m.g, Carubv10023109m.g, Carubv10023795m.g, Carubv10023845m.g, Carubv10024009m.g, Carubv10024932m.g, Carubv10025020m.g, Carubv10025748m.g, Carubv10026930m.g, Carubv10027129m.g, Carubv10027752m.g,
Carubv10027970m.g, Carubv10028591m.g

Targets with a motif in a conserved element (144):
Carubv10028539m.g, Carubv10015481m.g, Carubv10012163m.g, Carubv10028566m.g, Carubv10026494m.g, Carubv10021516m.g, Carubv10002989m.g, Carubv10010435m.g, Carubv10001204m.g, Carubv10022783m.g, Carubv10009783m.g, Carubv10025233m.g, Carubv10005675m.g, Carubv10018730m.g, Carubv10010385m.g, Carubv10003407m.g, Carubv10011741m.g, Carubv10007091m.g, Carubv10011548m.g, Carubv10006416m.g, Carubv10021656m.g, Carubv10025072m.g, Carubv10025635m.g, Carubv10016093m.g, Carubv10009349m.g,
Carubv10020938m.g, Carubv10017218m.g, Carubv10010093m.g, Carubv10004396m.g, Carubv10022068m.g, Carubv10024725m.g, Carubv10002460m.g, Carubv10008846m.g, Carubv10017080m.g, Carubv10014977m.g, Carubv10028623m.g, Carubv10012430m.g, Carubv10002894m.g, Carubv10012312m.g, Carubv10017398m.g, Carubv10002113m.g, Carubv10009922m.g, Carubv10012610m.g, Carubv10026288m.g, Carubv10011492m.g, Carubv10012446m.g, Carubv10019180m.g, Carubv10016265m.g, Carubv10023152m.g, Carubv10004063m.g,
Carubv10019166m.g, Carubv10016107m.g, Carubv10023840m.g, Carubv10011724m.g, Carubv10015339m.g, Carubv10020141m.g, Carubv10004584m.g, Carubv10013659m.g, Carubv10019888m.g, Carubv10019730m.g, Carubv10012071m.g, Carubv10012506m.g, Carubv10001105m.g, Carubv10002877m.g, Carubv10009637m.g, Carubv10007338m.g, Carubv10027518m.g, Carubv10000915m.g, Carubv10027704m.g, Carubv10021691m.g, Carubv10005245m.g, Carubv10025099m.g, Carubv10008580m.g, Carubv10017351m.g, Carubv10008267m.g,
Carubv10004268m.g, Carubv10019959m.g, Carubv10025907m.g, Carubv10025466m.g, Carubv10022403m.g, Carubv10027071m.g, Carubv10027919m.g, Carubv10000370m.g, Carubv10012281m.g, Carubv10028376m.g, Carubv10000208m.g, Carubv10008517m.g, Carubv10002700m.g, Carubv10024171m.g, Carubv10020041m.g, Carubv10025678m.g, Carubv10024693m.g, Carubv10001936m.g, Carubv10008273m.g, Carubv10010526m.g, Carubv10004629m.g, Carubv10001558m.g, Carubv10021986m.g, Carubv10009658m.g, Carubv10001507m.g,
Carubv10006286m.g, Carubv10010542m.g, Carubv10004062m.g, Carubv10003129m.g, Carubv10015034m.g, Carubv10019760m.g, Carubv10003714m.g, Carubv10026774m.g, Carubv10012032m.g, Carubv10019892m.g, Carubv10009886m.g, Carubv10025483m.g, Carubv10019834m.g, Carubv10019915m.g, Carubv10011616m.g, Carubv10011480m.g, Carubv10020622m.g, Carubv10020537m.g, Carubv10003100m.g, Carubv10004668m.g, Carubv10009171m.g, Carubv10003611m.g, Carubv10023420m.g, Carubv10027629m.g, Carubv10007502m.g,
Carubv10008712m.g, Carubv10027456m.g, Carubv10014811m.g, Carubv10023654m.g, Carubv10027043m.g, Carubv10006490m.g, Carubv10013390m.g, Carubv10003237m.g, Carubv10024015m.g, Carubv10021239m.g, Carubv10025258m.g, Carubv10014309m.g, Carubv10000772m.g, Carubv10004443m.g, Carubv10010974m.g, Carubv10016932m.g, Carubv10020963m.g, Carubv10019168m.g, Carubv10012585m.g

Regulon: Carubv10026599m.g targets
